Pathway: Lipoic acid metabolism - Corynebacterium epidermidicanis
KEGG pathway cei00785
Organism: Corynebacterium epidermidicanis (Prokaryotes > Bacteria > Actinomycetota > Corynebacterium)
Projected from a reference pathway through KEGG orthologs, so not all of it need apply to this organism.
Class: Metabolism > Metabolism of cofactors and vitamins

[Pyruvate oxidation, pyruvate => acetyl-CoA (module M00307, complete in this genome)]
1. Pyruvate + Thiamin diphosphate => 2-(alpha-Hydroxyethyl)thiamine diphosphate. Pyruvate + Thiamin diphosphate <=> 2-(alpha-Hydroxyethyl)thiamine diphosphate + CO2 (R00014, EC 1.2.4.1). Catalysed by pyruvate dehydrogenase E1 component: aceE (CEPID_08810).
2. 2-(alpha-Hydroxyethyl)thiamine diphosphate + Enzyme N6-(lipoyl)lysine <=> [Dihydrolipoyllysine-residue acetyltransferase] S-acetyldihydrolipoyllysine + Thiamin diphosphate (R03270, EC 1.2.4.1). Catalysed by pyruvate dehydrogenase E1 component: aceE.
3. [Dihydrolipoyllysine-residue acetyltransferase] S-acetyldihydrolipoyllysine => Acetyl-CoA + Enzyme N6-(dihydrolipoyl)lysine. Acetyl-CoA + Enzyme N6-(dihydrolipoyl)lysine <=> CoA + [Dihydrolipoyllysine-residue acetyltransferase] S-acetyldihydrolipoyllysine (R02569, EC 2.3.1.12). Catalysed by pyruvate dehydrogenase E2 component (dihydrolipoyllysine-residue acetyltransferase): aceF (CEPID_08560).
Alternative to steps 1-3: Pyruvate => Acetyl-CoA. Pyruvate + CoA + NAD+ <=> Acetyl-CoA + CO2 + NADH + H+ (R00209, EC 1.2.1.104). Catalysed by pyruvate dehydrogenase E1 component: aceE; dihydrolipoyl dehydrogenase: lpd (CEPID_11240); pyruvate dehydrogenase E2 component (dihydrolipoyllysine-residue acetyltransferase): aceF.
4. Enzyme N6-(dihydrolipoyl)lysine <=> Enzyme N6-(lipoyl)lysine. Enzyme N6-(dihydrolipoyl)lysine + NAD+ <=> Enzyme N6-(lipoyl)lysine + NADH + H+ (R07618, EC 1.8.1.4). Catalysed by dihydrolipoyl dehydrogenase: lpd.

[Lipoic acid biosynthesis, plants and bacteria, octanoyl-ACP => dihydrolipoyl-E2/H (module M00881, complete in this genome)]
1. Octanoyl-[acp] => [Lipoyl-carrier protein E2]-N6-octanoyl-L-lysine. Octanoyl-[acp] + Lipoyl-carrier protein E2 <=> [Lipoyl-carrier protein E2]-N6-octanoyl-L-lysine + Acyl-carrier protein (R12427, EC 2.3.1.181). Catalysed by lipoyl(octanoyl) transferase: lipB (CEPID_08590).
2. [Lipoyl-carrier protein E2]-N6-octanoyl-L-lysine => Enzyme N6-(dihydrolipoyl)lysine. [Lipoyl-carrier protein E2]-N6-octanoyl-L-lysine + [Fe-S] cluster scaffold protein carrying a [4Fe-4S]2+ cluster + 2 S-Adenosyl-L-methionine + 2 Reduced [2Fe-2S] ferredoxin + 8 H+ <=> Enzyme N6-(dihydrolipoyl)lysine + [Fe-S] cluster scaffold protein + 2 Hydrogen sulfide + 4 Fe2+ + 2 L-Methionine + 2 5'-Deoxyadenosine + 2 Oxidized [2Fe-2S] ferredoxin (R12423, EC 2.8.1.8). Catalysed by lipoyl synthase: lipA (CEPID_08595).
3. From the substrate of step 1: Octanoyl-[acp] => [Glycine cleavage system H]-N6-octanoyl-L-lysine. Octanoyl-[acp] + Glycine cleavage system H <=> [Glycine cleavage system H]-N6-octanoyl-L-lysine + Acyl-carrier protein (R12428, EC 2.3.1.181). Catalysed by lipoyl(octanoyl) transferase: lipB.
4. [Glycine cleavage system H]-N6-octanoyl-L-lysine => Dihydrolipoylprotein. [Glycine cleavage system H]-N6-octanoyl-L-lysine + [Fe-S] cluster scaffold protein carrying a [4Fe-4S]2+ cluster + 2 S-Adenosyl-L-methionine + 2 Reduced [2Fe-2S] ferredoxin + 8 H+ <=> Dihydrolipoylprotein + [Fe-S] cluster scaffold protein + 2 Hydrogen sulfide + 4 Fe2+ + 2 L-Methionine + 2 5'-Deoxyadenosine + 2 Oxidized [2Fe-2S] ferredoxin (R12424, EC 2.8.1.8). Catalysed by lipoyl synthase: lipA.

[Glycine cleavage system (module M00621, complete in this genome)]
1. Glycine + Lipoylprotein <=> [Protein]-S8-aminomethyldihydrolipoyllysine + CO2 (R03425, EC 1.4.4.2). Catalysed by glycine cleavage system P protein (glycine dehydrogenase): gcvP (CEPID_08565).
2. [Protein]-S8-aminomethyldihydrolipoyllysine + Tetrahydrofolate <=> Dihydrolipoylprotein + 5,10-Methylenetetrahydrofolate + Ammonia (R04125, EC 2.1.2.10). Catalysed by glycine cleavage system T protein (aminomethyltransferase): gcvT (CEPID_08570).
3. Dihydrolipoylprotein <=> Lipoylprotein. Dihydrolipoylprotein + NAD+ <=> Lipoylprotein + NADH + H+ (R03815, EC 1.8.1.4). Catalysed by dihydrolipoyl dehydrogenase: lpd.
4. From the substrate of step 2: Glycine + Tetrahydrofolate => Ammonia + 5,10-Methylenetetrahydrofolate. Glycine + Tetrahydrofolate + NAD+ <=> 5,10-Methylenetetrahydrofolate + Ammonia + CO2 + NADH + H+ (R01221, EC 1.4.1.27). Catalysed by glycine cleavage system P protein (glycine dehydrogenase): gcvP; dihydrolipoyl dehydrogenase: lpd; glycine cleavage system T protein (aminomethyltransferase): gcvT; glycine cleavage system H protein: gcvH (CEPID_08575).

[Further reactions]
2-Oxoglutarate + Thiamin diphosphate => 3-Carboxy-1-hydroxypropyl-ThPP. 2-Oxoglutarate + Thiamin diphosphate <=> 3-Carboxy-1-hydroxypropyl-ThPP + CO2 (R00621, EC 1.2.4.2). Catalysed by multifunctional 2-oxoglutarate metabolism enzyme: odhA (CEPID_04830).
3-Carboxy-1-hydroxypropyl-ThPP + Enzyme N6-(lipoyl)lysine <=> [Dihydrolipoyllysine-residue succinyltransferase] S-succinyldihydrolipoyllysine + Thiamin diphosphate (R03316, EC 1.2.4.2). Catalysed by multifunctional 2-oxoglutarate metabolism enzyme: odhA.
[Dihydrolipoyllysine-residue succinyltransferase] S-succinyldihydrolipoyllysine => Succinyl-CoA + Enzyme N6-(dihydrolipoyl)lysine. Succinyl-CoA + Enzyme N6-(dihydrolipoyl)lysine <=> CoA + [Dihydrolipoyllysine-residue succinyltransferase] S-succinyldihydrolipoyllysine (R02570, EC 2.3.1.61). Catalysed by multifunctional 2-oxoglutarate metabolism enzyme: odhA.

[Modules complete in this genome]
Glycine cleavage system (M00621)
Pyruvate oxidation, pyruvate => acetyl-CoA (M00307)
Lipoic acid biosynthesis, plants and bacteria, octanoyl-ACP => dihydrolipoyl-E2/H (M00881)
